Organism: Mus musculus (translated from human by orthology)
Evidence: text mining, prediction, high-throughput screens or automatic expansion of pathway diagrams; not curated as such by hand

Text-mined or predicted regulation:
Transcription factors without a cited paper, each regulates transcription of [this gene product]: Ctcf, Egr1, Znf263 [PAZAR, DoRothEA confidence D]

Target: Iglv2
Identifier: P01728
Protein name: Immunoglobulin lambda variable 2